Lipopolysaccharide Biosynthesis / Recycling in Calditerrivibrio nitroreducens DSM 19672
Subsystem of EMBL GEMs Calditerrivibrio nitroreducens DSM 19672, a genome-scale metabolic model of Calditerrivibrio nitroreducens DSM 19672. It holds 54 reactions and 25 genes.
The model file names no subsystems; reactions are grouped by the subsystem or pathway that their identifiers have in BiGG, VMH, KEGG or MetaCyc, so a group may be only a fragment of its pathway.

1. 3-deoxy -D-manno-octulosonic -acid 8-phosphate synthase (KDOPS), EC 2.5.1.55
   D-Arabinose 5-phosphate + H2O + Phosphoenolpyruvate -> 3-Deoxy-D-manno-octulosonate 8-phosphate + Phosphate  (cytosol)
   Genes: WP_013451555.1

2. 3-deoxy-manno-octulosonate-8-phosphatase (KDOPP), EC 3.1.3.45
   H2O + 3-Deoxy-D-manno-octulosonate 8-phosphate -> 3-Deoxy-D-manno-2-octulosonate + Phosphate  (cytosol)
   Genes: WP_013451553.1

3. 3-deoxy-manno-octulosonate cytidylyltransferase (KDOCT2), EC 2.7.7.38
   CTP + 3-Deoxy-D-manno-2-octulosonate -> CMP-3-deoxy-D-manno-octulosonate + Diphosphate  (cytosol)
   Genes: WP_013451557.1

4. 3-deoxy-D-manno-octulosonic acid transferase (MOAT), EC 2.4.99.12
   CMP-3-deoxy-D-manno-octulosonate + 2,3,2'3'-Tetrakis(beta-hydroxymyristoyl)-D-glucosaminyl-1,6-beta-D-glucosamine 1,4'-bisphosphate -> CMP + H+ + KDO-lipid IV(A)  (cytosol)
   Genes: WP_013450637.1 or WP_013451196.1

5. 3-deoxy-D-manno-octulosonic acid transferase (MOAT2), EC 2.4.99.13
   CMP-3-deoxy-D-manno-octulosonate + KDO-lipid IV(A) -> CMP + H+ + KDO(2)-lipid IV(A)  (cytosol)
   Genes: WP_013450637.1 or WP_013451196.1

6. Endotoxin Synthesis (lauroyl transferase) (EDTXS1), EC 2.3.1.241
   Dodecanoyl-ACP (n-C12:0ACP) + KDO(2)-lipid IV(A) -> Acyl carrier protein + KDO(2)-lipid IV(A) with laurate  (cytosol)
   Genes: WP_013450636.1

7. UDP-N-acetylglucosamine acyltransferase (UAGAAT), EC 2.3.1.129
   (R)-3-Hydroxytetradecanoyl-[acyl-carrier protein] + UDP-N-acetyl-D-glucosamine <-> Acyl carrier protein + UDP-3-O-(3-hydroxytetradecanoyl)-N-acetylglucosamine  (cytosol)
   Genes: WP_013450433.1 or (WP_013450433.1 and WP_013451346.1)

8. UDP-2-N-acetylglucose-2,3-diamine acyltransferase (UAGAATN)
   (R)-3-Hydroxytetradecanoyl-[acyl-carrier protein] + UDP-2-N-acetylglucose-2,3-diamine <-> Acyl carrier protein + H+ + UDP-3-N-(3-hydroxytetradecanoyl)-2-N-acetylglucosediamine  (cytosol)
   Genes: WP_013450433.1

9. UDP-3-N-2-N-acetylglucosediamine deacetylase (UHGADAN)
   H2O + UDP-3-N-(3-hydroxytetradecanoyl)-2-N-acetylglucosediamine -> Acetate + UDP-3-N-(3-hydroxytetradecanoyl)-glucose-2,3-diamine  (cytosol)

10. UDP-3-N-(3-hydroxymyristoyl)glucosediamine 2-N-acyltransferase (U23GAATN)
   (R)-3-Hydroxytetradecanoyl-[acyl-carrier protein] + UDP-3-N-(3-hydroxytetradecanoyl)-glucose-2,3-diamine -> Acyl carrier protein + H+ + UDP-2,3-bis(3-hydroxytetradecanoyl)glucosediamine  (cytosol)
   Genes: WP_013450431.1

11. Lipid A disaccaride synthase (glucosediaminyl) (LPADSSN)
   2,3-Bis(3-hydroxytetradecanoyl)-beta-D-glucosediamine 1-phosphate + UDP-2,3-bis(3-hydroxytetradecanoyl)glucosediamine -> H+ + UDP + Lipid A Disaccharide (glucosediaminyl)  (cytosol)
   Genes: WP_013451578.1

12. Tetraacyldisaccharide 4'kinase (glucosediaminyl) (TDSKN)
   ATP + Lipid A Disaccharide (glucosediaminyl) -> ADP + H+ + 2,3,2'3'-Tetrakis(beta-hydroxymyristoyl)-D-glucosaminyl-1,6-beta-D-glucosediaminyl 1,4'-bisphosphate  (cytosol)
   Genes: WP_049770143.1

13. 3-deoxy-D-manno-octulosonic acid transferase (glucosediaminyl) (MOATN)
   CMP-3-deoxy-D-manno-octulosonate + 2,3,2'3'-Tetrakis(beta-hydroxymyristoyl)-D-glucosaminyl-1,6-beta-D-glucosediaminyl 1,4'-bisphosphate -> CMP + H+ + KDO-lipid IV(A) (glucosediaminyl)  (cytosol)
   Genes: WP_013450637.1

14. 3-deoxy-D-manno-octulosonic acid transferase (glucosediaminyl) (MOAT2N)
   CMP-3-deoxy-D-manno-octulosonate + KDO-lipid IV(A) (glucosediaminyl) -> CMP + H+ + KDO(2)-lipid IV(A) (glucosediaminyl)  (cytosol)
   Genes: WP_013450637.1

15. Endotoxin Synthesis (lauroyl transferase) (glucosediaminyl) (EDTXS1N)
   Dodecanoyl-ACP (n-C12:0ACP) + KDO(2)-lipid IV(A) (glucosediaminyl) -> Acyl carrier protein + KDO(2)-lipid IV(A) with laurate (glucosediaminyl)  (cytosol)
   Genes: WP_013450636.1

16. Endotoxin Synthesis (myristoyl transferase) (glucosediaminyl) (EDTXS2N)
   Myristoyl-ACP (n-C14:0ACP) + KDO(2)-lipid IV(A) with laurate (glucosediaminyl) -> Acyl carrier protein + KDO(2)-lipid (A) (glucosediaminyl)  (cytosol)

17. Heptosyltransferase I (LPS core synthesis) (glucosediaminyl) (HEPT1N)
   ADP-L-glycero-D-manno-heptose + KDO(2)-lipid (A) (glucosediaminyl) -> ADP + H+ + Heptosyl-kdo2-lipidA (glucosediaminyl)  (cytosol)
   Genes: WP_013451198.1

18. Heptosyltransferase II (LPS core synthesis) (glucosediaminyl) (HEPT2N)
   ADP-L-glycero-D-manno-heptose + Heptosyl-kdo2-lipidA (glucosediaminyl) -> ADP + H+ + Heptosyl-heptosyl-kdo2-lipidA (glucosediaminyl)  (cytosol)
   Genes: WP_013451199.1

19. Glucosyltransferase (LPS core synthesis) (glucosediamine) (glucosyl-(1->4Hep1)-heptosyl-(1->3)-heptosyl-(1->5)-kdo2-lipidA) (GLCTR4N)
   UDPglucose + Heptosyl-heptosyl-kdo2-lipidA (glucosediaminyl) -> H+ + UDP + Glucosyl-heptosyl-heptosyl-kdo2-lipidA (glucosediamine)  (cytosol)

20. Heptosyltransferase (LPS core synthesis) (glucosediamine) (heptosyl-(1->3Hep2)-glucosyl-(1->4Hep1)-heptosyl-(1->3)-heptosyl-(1->5)-kdo2-lipidA) (HEPT5N)
   ADP-L-glycero-D-manno-heptose + Glucosyl-heptosyl-heptosyl-kdo2-lipidA (glucosediamine) -> ADP + H+ + Heptosyl-glucosyl-heptosyl-heptosyl-kdo2-lipidA (glucosediamine)  (cytosol)

21. Geobacter metallireucens modelified lipid A transport via ABC system (periplasm) (GM2LIPAabcpp)
   ATP [cytosol] + H2O [cytosol] + Heptosyl-glucosyl-heptosyl-heptosyl-kdo2-lipidA (glucosediamine) [cytosol] -> ADP [cytosol] + H+ [cytosol] + Phosphate [cytosol] + Heptosyl-glucosyl-heptosyl-heptosyl-kdo2-lipidA (glucosediamine) [periplasm]
   Genes: WP_013450297.1

22. 4-amino-4-deoxy-L-arabinotransferase (LPS lipid A modification, periplasmic face of membrane)) (LA4NTGM2pp)
   Undecaprenyl phosphate-4-amino-4-deoxy-L-arabinose + Heptosyl-glucosyl-heptosyl-heptosyl-kdo2-lipidA (glucosediamine) -> Undecaprenyl phosphate + 4-Amino-4-deoxy-L-arabinose modified core oligosaccharide lipid A (G. metallireducens, variant 2)  (periplasm)
   Genes: WP_013451411.1

23. G. metallireducens core lipid A transport via ABC system (periplasm to extracellular) (GM2LIPAabctex)
   ATP [cytosol] + H2O [cytosol] + 4-Amino-4-deoxy-L-arabinose modified core oligosaccharide lipid A (G. metallireducens, variant 2) [periplasm] -> ADP [cytosol] + H+ [cytosol] + Phosphate [cytosol] + 4-Amino-4-deoxy-L-arabinose modified core oligosaccharide lipid A (G. metallireducens, variant 2) [extracellular space]

24. Undecaprenyl phosphate transport (cytoplasm to periplasm) (UDCPPtppi)
   Undecaprenyl phosphate [periplasm] -> Undecaprenyl phosphate [cytosol]

25. Undecaprenyl phosphate-L-Ara4FN transferase (UPLA4FNT)
   Undecaprenyl phosphate + Uridine 5''-diphospho-{beta}-4-deoxy-4-formamido-L-arabinose -> Undecaprenyl phosphate-4-amino-4-formyl-L-arabinose + UDP  (cytosol)
   Genes: WP_013451409.1

26. Undecaprenyl phosphate-L-Ara4FN formylase (UPLA4FNF)
   H2O + Undecaprenyl phosphate-4-amino-4-formyl-L-arabinose -> Formate + Undecaprenyl phosphate-4-amino-4-deoxy-L-arabinose  (cytosol)

27. Transport (cytoplasm to periplasm) (ULA4Ntppi)
   Undecaprenyl phosphate-4-amino-4-deoxy-L-arabinose [cytosol] -> Undecaprenyl phosphate-4-amino-4-deoxy-L-arabinose [periplasm]

28. 4-amino-4-deoxy-L-arabinotransferase (LPS lipid A modification, periplasmic face of membrane)) (LA4NTGM1pp)
   Undecaprenyl phosphate-4-amino-4-deoxy-L-arabinose + Heptosyl-glucosyl-heptosyl-heptosyl-kdo2-lipidA -> Undecaprenyl phosphate + 4-Amino-4-deoxy-L-arabinose modified core oligosaccharide lipid A (G. metallireducens, variant 1)  (periplasm)
   Genes: WP_013451411.1

29. G. metallireducens core lipid A transport via ABC system (periplasm to extracellular) (GM1LIPAabctex)
   ATP [cytosol] + H2O [cytosol] + 4-Amino-4-deoxy-L-arabinose modified core oligosaccharide lipid A (G. metallireducens, variant 1) [periplasm] -> ADP [cytosol] + H+ [cytosol] + Phosphate [cytosol] + 4-Amino-4-deoxy-L-arabinose modified core oligosaccharide lipid A (G. metallireducens, variant 1) [extracellular space]

30. UDP-N-2,N-3-di-(3-hydroxyacyl)glucosediamine pyrophosphatase (USHDN)
   H2O + UDP-2,3-bis(3-hydroxytetradecanoyl)glucosediamine -> 2 H+ + UMP + 2,3-Bis(3-hydroxytetradecanoyl)-beta-D-glucosediamine 1-phosphate  (cytosol)

31. UDP-3-O-acetylglucosamine deacetylase (UHGADA), EC 3.5.1.108
   H2O + UDP-3-O-(3-hydroxytetradecanoyl)-N-acetylglucosamine -> Acetate + UDP-3-O-(3-hydroxytetradecanoyl)-D-glucosamine  (cytosol)
   Genes: WP_013450237.1

32. UDP-3-O-(3-hydroxymyristoyl)glucosamine acyltransferase (U23GAAT), EC 2.3.1.191
   (R)-3-Hydroxytetradecanoyl-[acyl-carrier protein] + UDP-3-O-(3-hydroxytetradecanoyl)-D-glucosamine -> Acyl carrier protein + H+ + UDP-2,3-bis(3-hydroxytetradecanoyl)glucosamine  (cytosol)
   Genes: WP_013450431.1

33. Lipid A disaccaride synthase (LPADSS), EC 2.4.1.182
   2,3-Bis(3-hydroxytetradecanoyl)-beta-D-glucosaminyl 1-phosphate + UDP-2,3-bis(3-hydroxytetradecanoyl)glucosamine -> H+ + Lipid A Disaccharide + UDP  (cytosol)
   Genes: WP_013451578.1

34. Tetraacyldisaccharide 4'kinase (TDSK), EC 2.7.1.130
   ATP + Lipid A Disaccharide -> ADP + H+ + 2,3,2'3'-Tetrakis(beta-hydroxymyristoyl)-D-glucosaminyl-1,6-beta-D-glucosamine 1,4'-bisphosphate  (cytosol)
   Genes: WP_049770143.1

35. UDP-sugar hydrolase (USHD), EC 3.6.1.54
   H2O + UDP-2,3-bis(3-hydroxytetradecanoyl)glucosamine -> 2 H+ + 2,3-Bis(3-hydroxytetradecanoyl)-beta-D-glucosaminyl 1-phosphate + UMP  (cytosol)

36. Endotoxin Synthesis (myristoyl transferase) (EDTXS2), EC 2.3.1.243
   KDO(2)-lipid IV(A) with laurate + Myristoyl-ACP (n-C14:0ACP) -> Acyl carrier protein + KDO(2)-lipid (A)  (cytosol)

37. Heptosyltransferase I (LPS core synthesis) (HEPT1), EC 2.4
   ADP-L-glycero-D-manno-heptose + KDO(2)-lipid (A) -> ADP + H+ + Heptosyl-kdo2-lipidA  (cytosol)
   Genes: WP_013451198.1

38. Heptosyltransferase II (LPS core synthesis) (HEPT2), EC 2
   ADP-L-glycero-D-manno-heptose + Heptosyl-kdo2-lipidA -> ADP + H+ + Heptosyl-heptosyl-kdo2-lipidA  (cytosol)
   Genes: WP_013451199.1

39. Glucosyltransferase (LPS core synthesis) (glucosyl-(1->4Hep1)-heptosyl-(1->3)-heptosyl-(1->5)-kdo2-lipidA) (GLCTR4)
   Heptosyl-heptosyl-kdo2-lipidA + UDPglucose -> H+ + UDP + Glucosyl-heptosyl-heptosyl-kdo2-lipidA  (cytosol)

40. Heptosyltransferase (LPS core synthesis) (heptosyl-(1->3Hep2)-glucosyl-(1->4Hep1)-heptosyl-(1->3)-heptosyl-(1->5)-kdo2-lipidA) (HEPT5)
   ADP-L-glycero-D-manno-heptose + Glucosyl-heptosyl-heptosyl-kdo2-lipidA -> ADP + H+ + Heptosyl-glucosyl-heptosyl-heptosyl-kdo2-lipidA  (cytosol)

41. Geobacter metallireucens modelified lipid A transport via ABC system (periplasm) (GM1LIPAabcpp)
   ATP [cytosol] + H2O [cytosol] + Heptosyl-glucosyl-heptosyl-heptosyl-kdo2-lipidA [cytosol] -> ADP [cytosol] + H+ [cytosol] + Phosphate [cytosol] + Heptosyl-glucosyl-heptosyl-heptosyl-kdo2-lipidA [periplasm]
   Genes: WP_013450297.1

42. Lipid A transport via ABC system (periplasm) (LIPAabcpp)
   ATP [cytosol] + H2O [cytosol] + KDO(2)-lipid (A) [cytosol] -> ADP [cytosol] + H+ [cytosol] + Phosphate [cytosol] + KDO(2)-lipid (A) [periplasm]
   Genes: WP_013450297.1

43. Phosphoethanolamine transferase (c-C16:1) (PETNT161pp)
   KDO(2)-lipid (A) + Phosphatidylethanolamine (dihexadec-9enoyl, n-C16:1) -> 1,2-Diacyl-sn-glycerol (dihexadec-9-enoyl, n-C16:1) + Phosphoethanolamine KDO(2)-lipid (A)  (periplasm)

44. Phosphoethanolamine lipid A transport via ABC system (periplasm to extracellular) (ENLIPAabctex)
   ATP [cytosol] + H2O [cytosol] + Phosphoethanolamine KDO(2)-lipid (A) [periplasm] -> ADP [cytosol] + H+ [cytosol] + Phosphate [cytosol] + Phosphoethanolamine KDO(2)-lipid (A) [extracellular space]

45. Sedoheptulose 7-phosphate isomerase (S7PI), EC 5.3.1.28
   Sedoheptulose 7-phosphate -> D-Glycero-D-manno-heptose 7-phosphate  (cytosol)
   Genes: WP_013451858.1

46. D-glycero-D-manno-heptose 7-phosphate kinase (GMHEPK)
   ATP + D-Glycero-D-manno-heptose 7-phosphate -> ADP + D-Glycero-D-manno-heptose 1,7-bisphosphate + H+  (cytosol)
   Genes: WP_013451436.1 or WP_013451857.1

47. D-glycero-D-manno-heptose 1,7-bisphosphate phosphatase (GMHEPPA)
   D-Glycero-D-manno-heptose 1,7-bisphosphate + H2O -> D-Glycero-D-manno-heptose 1-phosphate + Phosphate  (cytosol)
   Genes: WP_013450635.1

48. D-glycero-D-manno-hepose 1-phosphate adenyltransferase (GMHEPAT), EC 2.7.7.70
   ATP + D-Glycero-D-manno-heptose 1-phosphate + H+ -> ADP-D-glycero-D-manno-heptose + Diphosphate  (cytosol)
   Genes: WP_013451436.1 or WP_013451857.1

49. ADP-D-glycero-D-manno-heptose epimerase (AGMHE), EC 5.1.3.20
   ADP-D-glycero-D-manno-heptose -> ADP-L-glycero-D-manno-heptose  (cytosol)

50. UDP-N-acetylglucosamine 3-dehydrogenase, NAD-dependent (UACGAMDH)
   NAD+ + UDP-N-acetyl-D-glucosamine <-> H+ + NADH + UDP-2-acetamido-2-deoxy-alpha-D-ribo-hexopyranos-3-ulose  (cytosol)
   Genes: WP_013450434.1

51. UDP-2-acetamido-2-deoxy-alpha-D-ribo-hexopyranos-3-ulose 3-aminotransferase (UACGAMOAT)
   L-Glutamate + UDP-2-acetamido-2-deoxy-alpha-D-ribo-hexopyranos-3-ulose <-> 2-Oxoglutarate + UDP-2-N-acetylglucose-2,3-diamine  (cytosol)
   Genes: WP_013450639.1

52. UDP-4''-ketopentose:UDP-4-amino-4-deoxy-L-arabinose aminotransferase (UDPKAAT), EC 2.6.1.87
   L-Glutamate + UDP-4-keto-pyranose <-> 2-Oxoglutarate + Uridine 5''-diphospho-{beta}-4-deoxy-4-amino-L-arabinose  (cytosol)
   Genes: WP_013451912.1

53. UDP-L-Ara4N formyltransferase (ULA4NFT), EC 2.1.2.13
   10-Formyltetrahydrofolate + Uridine 5''-diphospho-{beta}-4-deoxy-4-amino-L-arabinose -> H+ + 5,6,7,8-Tetrahydrofolate + Uridine 5''-diphospho-{beta}-4-deoxy-4-formamido-L-arabinose  (cytosol)
   Genes: WP_013450863.1

54. UDP-glucuronate C-4'' decarboxylase (UDPGDC), EC 1.1.1.305
   NAD+ + UDP-D-glucuronate -> CO2 + NADH + UDP-4-keto-pyranose  (cytosol)

Genes: WP_013450636.1, WP_013450297.1, WP_013451436.1, WP_013451857.1, WP_013450635.1, WP_013451198.1, WP_013451199.1, WP_013451557.1, WP_013451553.1, WP_013451555.1, WP_013451411.1, WP_013451578.1, WP_013450637.1, WP_013451196.1, WP_013451858.1, WP_049770143.1, WP_013450431.1, WP_013450434.1, WP_013450639.1, WP_013450433.1, WP_013451346.1, WP_013451912.1, WP_013450237.1, WP_013450863.1, WP_013451409.1